Organism: Rattus norvegicus (translated from human by orthology)
Evidence: text mining, prediction, high-throughput screens or automatic expansion of pathway diagrams; not curated as such by hand

Text-mined or predicted regulation:
- Foxa1 regulates transcription of [this gene product] [PAZAR, DoRothEA confidence D; PMID 21572391]
- Transcription factors without a cited paper, each regulates transcription of [this gene product]: A0A0A0MY02 [HOCOMOCO, ReMap, DoRothEA confidence C]; A0A8I5ZMQ8, Gata2, Gata3, Hnf4a, Tal1, Tfap2c [PAZAR, DoRothEA confidence D]; A0A8I5ZW83, Elf3, Hnf1b, Nr1h2, Pax6, Prdm1, Sox9 [ReMap, DoRothEA confidence D]; Rad21, Smc3 [ENCODE-proximal]

Target: Plk2
Identifier: A0A8I6ADU0